Folate biosynthesis in unclassified Elusimicrobia (metagenomic species pangenome msp_1853)
Subsystem of Gut microbiome atlas model msp_1853, a genome-scale metabolic model of unclassified Elusimicrobia (metagenomic species pangenome msp_1853). It holds 12 reactions.
The model file names no subsystems; reactions are grouped by the subsystem or pathway that their identifiers have in BiGG, VMH, KEGG or MetaCyc, so a group may be only a fragment of its pathway.

- H2O + GTP → Formamidopyrimidine nucleoside triphosphate in the cytosol. GTP 7,8-8,9-dihydrolase (EC 3.5.4.16), no gene assigned.
- H2O + Formamidopyrimidine nucleoside triphosphate ⇌ Formate + H+ + 2,5-Diaminopyrimidine nucleoside triphosphate in the cytosol. Formamidopyrimidine nucleoside triphosphate 7,8-8,9-dihydrolase (EC 3.5.4.16), no gene assigned.
- 2,5-Diaminopyrimidine nucleoside triphosphate ⇌ 2,5-Diamino-6-(5'-triphosphoryl-3',4'-trihydroxy-2'-oxopentyl)- amino-4-oxopyrimidine in the cytosol. GTP 7,8-8,9-dihydrolase (EC 3.5.4.16, 6.-.-.-), no gene assigned.
- 2,5-Diamino-6-(5'-triphosphoryl-3',4'-trihydroxy-2'-oxopentyl)- amino-4-oxopyrimidine → H2O + 7,8-Dihydroneopterin 3'-triphosphate in the cytosol. 2-Amino-4-hydroxy-6-(erythro-1,2,3-trihydroxypropyl) (EC 3.5.4.16), no gene assigned.
- 7,8-Dihydroneopterin 3'-triphosphate ⇌ H+ + Triphosphate + 6-Pyruvoyltetrahydropterin in the cytosol. 2-Amino-4-hydroxy-6-(erythro-1,2,3-trihydroxypropyl) (EC 4.2.3.12), no gene assigned.
- 3 H2O + 7,8-Dihydroneopterin 3'-triphosphate → 3 Phosphate + 3 H+ + Dihydroneopterin in the cytosol. 2-Amino-4-hydroxy-6-(erythro-1,2,3-trihydroxypropyl) (EC 3.1.3.1), no gene assigned.
- Dihydroneopterin ⇌ Glycolaldehyde + 6-hydroxymethyl dihydropterin in the cytosol. 2-Amino-4-hydroxy-6-(D-erythro-1,2,3-trihydroxypropyl)-7,8- (EC 4.1.2.25), no gene assigned.
- ABEE + 6-hydroxymethyl dihydropterin → H2O + Dihydropteroate in the cytosol. 2-Amino-4-hydroxy-6-hydroxymethyl-7,8-dihydropteridine:4- (EC 2.5.1.15), no gene assigned.
- ATP + L-Glutamate + Dihydropteroate → ADP + Phosphate + H+ + Dihydrofolate in the cytosol. 7,8-dihydropteroate:L-glutamate ligase (ADP-forming) (EC 6.3.2.12, 6.3.2.17), no gene assigned.
- ATP + 6-hydroxymethyl dihydropterin → AMP + 2-Amino-4-hydroxy-6-hydroxymethyl-7-8-dihydropteridinediphosphate in the cytosol. ATP:2-amino-4-hydroxy-6-hydroxymethyl-7,8-dihydropteridine (EC 2.7.6.3), no gene assigned.
- ABEE + 2-Amino-4-hydroxy-6-hydroxymethyl-7-8-dihydropteridinediphosphate → PPi + Dihydropteroate in the cytosol. 2-Amino-4-hydroxy-6-hydroxymethyl-7,8-dihydropteridine- (EC 2.5.1.15), no gene assigned.
- ATP + L-Glutamate + Tetrahydrofolate → ADP + Phosphate + H+ + THF-L-glutamate in the cytosol. Tetrahydrofolate:L-glutamate gamma-ligase (ADP-forming) (EC 6.3.2.17), no gene assigned.